L-lysine biosynthesis via DAP pathway in Stylophora pistillata

Class: Amino-acid biosynthesis. Proteins placed by automatic annotation (unreviewed entries).

Sub-pathway: LL-2,6-diaminopimelate from (S)-tetrahydrodipicolinate (succinylase route)
Step 3 of 3: succinyl-diaminopimelate desuccinylase (EC 3.5.1.18). Genes: dapE (AWC38_SpisGene24972, A0A2B4R4P8)
  N-succinyl-(2S,6S)-2,6-diaminopimelate + H2O = (2S,6S)-2,6-diaminopimelate + succinate [RHEA:22608]
